# Pentose and glucuronate interconversions - Pseudomonas denitrificans (nom. rej.)
KEGG pathway pden00040
Organism: Pseudomonas denitrificans (nom. rej.) (Prokaryotes > Bacteria > other Gammaproteobacteria > Halopseudomonas)
Derived from the reference map by orthology, which does not show that the pathway is active here.
Class: Metabolism > Carbohydrate metabolism

[Reactions]
UDP-glucose <=> UDP-glucuronate. UDP-glucose + H2O + 2 NAD+ <=> UDP-glucuronate + 2 NADH + 2 H+ (R00286, EC 1.1.1.22). Catalysed by UDPglucose 6-dehydrogenase: F1C79_30160.
D-Glucose 1-phosphate => UDP-glucose. UTP + D-Glucose 1-phosphate <=> Diphosphate + UDP-glucose (R00289, EC 2.7.7.9). Catalysed by UTP--glucose-1-phosphate uridylyltransferase: galU (F1C79_09675).
2,5-Dioxopentanoate => 2-Oxoglutarate. 2,5-Dioxopentanoate + NADP+ + H2O <=> 2-Oxoglutarate + NADPH + H+ (R00264, EC 1.2.1.26). Catalysed by 2,5-dioxopentanoate dehydrogenase: F1C79_29210.
D-Ribulose 5-phosphate <=> D-Xylulose 5-phosphate (R01529, EC 5.1.3.1). Catalysed by ribulose-phosphate 3-epimerase: F1C79_27630.
